One subsystem of EMBL GEMs Sphingomonas astaxanthinifaciens DSM 22298, a genome-scale metabolic model of Sphingomonas astaxanthinifaciens DSM 22298: 10 reactions and 5 genes.
The model file names no subsystems; reactions are grouped by the subsystem or pathway that their identifiers have in BiGG, VMH, KEGG or MetaCyc, so a group may be only a fragment of its pathway.

1. Glycolaldehyde dehydrogenase, EC 1.2.1.21
   Glycolaldehyde + H2O + Nicotinamide adenine dinucleotide -> Glycolate + 2 H+ + Nicotinamide adenine dinucleotide - reduced  (cytosol)

2. Methylenetetrahydrofolate dehydrogenase (NADP), EC 1.5.1.5
   5,10-Methylenetetrahydrofolate + Nicotinamide adenine dinucleotide phosphate <-> 5,10-Methenyltetrahydrofolate + Nicotinamide adenine dinucleotide phosphate - reduced  (cytosol)
   Genes: WP_029941441.1

3. Methenyltetrahydrofolate cyclohydrolase, EC 3.5.4.9
   H2O + 5,10-Methenyltetrahydrofolate <-> 10-Formyltetrahydrofolate + H+  (cytosol)
   Genes: WP_029941441.1

4. Tetrahydrofolate aminomethyltransferase, EC 2.1.2.10
   H2O + 5,10-Methenyltetrahydrofolate -> 5-Formyltetrahydrofolate + H+  (cytosol)
   Genes: WP_029940959.1

5. 5 formethyltetrahydrofolate cyclo ligase, EC 6.3.3.2
   5-Formyltetrahydrofolate + ATP -> ADP + 5,10-Methenyltetrahydrofolate + Phosphate  (cytosol)
   Genes: WP_051676556.1

6. 5-Formyltetrahydrofolate, EC 2.1.2.5
   5-Formyltetrahydrofolate + L-Glutamate + H+ -> 5,6,7,8-Tetrahydrofolate + N-Formyl-L-glutamate  (cytosol)

7. 5,10-methylenetetrahydrofolate reductase (NADH), EC 1.5.1.20
   2 H+ + 5,10-Methylenetetrahydrofolate + Nicotinamide adenine dinucleotide - reduced -> 5-Methyltetrahydrofolate + Nicotinamide adenine dinucleotide  (cytosol)
   Genes: WP_051676382.1

8. 5,10-methylenetetrahydrofolate reductase (NADH), EC 1.5.1.20
   H+ + 5,10-Methylenetetrahydrofolate + Nicotinamide adenine dinucleotide - reduced -> 5-Methyltetrahydrofolate + Nicotinamide adenine dinucleotide  (cytosol)
   Genes: WP_051676382.1

9. Dihydrofolate reductase
   7,8-Dihydrofolate + Nicotinamide adenine dinucleotide phosphate <-> Nicotinamide adenine dinucleotide phosphate - reduced + Folate  (cytosol)
   Genes: WP_029941083.1

10. Folate reductase, EC 1.5.1.3
   Nicotinamide adenine dinucleotide phosphate - reduced + Folate -> 7,8-Dihydrofolate + Nicotinamide adenine dinucleotide phosphate  (cytosol)
   Genes: WP_029941083.1

Genes: WP_029941083.1, WP_051676556.1, WP_029941441.1, WP_051676382.1, WP_029940959.1

Subsystem: Folate Metabolism